MapMan bin: Nutrient uptake > metal homeostasis > iron > regulation > signal transduction factor (PRI1)
Species: Musa acuminata
Database: MapMan bin assignment (PLAZA 5.0)
Identifier: 25.4.2.1.2
Parent bin: Nutrient uptake > metal homeostasis > iron > regulation

Genes assigned to this bin (10):
Ma02_g18320, Ma03_g24270, Ma04_g05320, Ma04_g05360, Ma07_g04290, Ma07_g10610, Ma08_g33520, Ma10_g05870, Ma10_g26460, Ma11_g13250
